A KEGG organism pathway
Organism: Mycolicibacterium diernhoferi (Prokaryotes > Bacteria > Actinomycetota > Mycolicibacterium)
Projected from a reference pathway through KEGG orthologs, so not all of it need apply to this organism.

Genes:
  K0O62_22160: CoA transferase [K01796; EC 5.1.99.4]
  K0O62_18715: acyl-CoA dehydrogenase family protein [K00232; EC 1.3.3.6]
  K0O62_04960: AMP-binding protein [K01897; EC 6.2.1.3]
  K0O62_06835: AMP-binding protein [K01897; EC 6.2.1.3]
  K0O62_11230: AMP-binding protein [K01897; EC 6.2.1.3]
  K0O62_27290: AMP-binding protein [K01897; EC 6.2.1.3]
  nudC (K0O62_08335): NAD(+) diphosphatase [K03426; EC 3.6.1.22]
  K0O62_18295: FAD-binding oxidoreductase [K00803; EC 2.5.1.26]
  K0O62_07305: NADP-dependent isocitrate dehydrogenase [K00031; EC 1.1.1.42]
  K0O62_09010: hydroxymethylglutaryl-CoA lyase [K01640; EC 4.1.3.4]
  K0O62_23990: catalase [K03781; EC 1.11.1.6]
  K0O62_03910: superoxide dismutase family protein [K04565; EC 1.15.1.1]
  K0O62_27795: superoxide dismutase [K04564; EC 1.15.1.1]

Name of this pathway: Peroxisome - Mycolicibacterium diernhoferi
KEGG pathway mdf04146
Class: Cellular Processes > Transport and catabolism

Peroxisomes are essential organelles that play a key role in redox signalling and lipid homeostasis. They contribute to many crucial metabolic processes such as fatty acid oxidation, biosynthesis of ether lipids and free radical detoxification. The biogenesis of peroxisomes starts with the early peroxins PEX3, PEX16 and PEX19 and proceeds via several steps. The import of membrane proteins into peroxisomes needs PEX19 for recognition, targeting and insertion via docking at PEX3. Matrix proteins in the cytosol are recognized by peroxisomal targeting signals (PTS) and transported to the docking complex at the peroxisomal membrane. Peroxisomes' deficiencies lead to severe and often fatal inherited peroxisomal disorders (PD). PDs are usually classified in two groups. The first group is disorders of peroxisome biogenesis which include Zellweger syndrome, and the second group is single peroxisomal enzyme deficiencies.
